Regulation of PD-L1(CD274) transcription

Organism: Xenopus tropicalis
Source: Reactome R-XTR-9909649

Inferred computationally, by protein orthology, from the curated human pathway; names of forms and residue numbers follow that pathway's proteins.

Evidence (PubMed): 32504749, 37228770, 35132224, 31668929, 32064150

Part of: Regulation of PD-L1(CD274) expression

Steps, following the curated links (steps without a link are placed after those that make their inputs):

1. MLL1,MLL3 complex binding to CD274 gene chromatin
Inputs: MLL1,MLL3 complex + CD274 gene chromatin
Outputs: CD274 gene chromatin:MLL1,MLL3 complex
Takes place in: nucleoplasm
Where:
  MLL1,MLL3 complex = any of MLL1 complex
  MLL1 complex = complex of KMT2A dimer, WRAD complex
  KMT2A dimer = complex of KMT2A(2719-3969) (kmt2a), KMT2A(1-2718) (kmt2a)
  WRAD complex = complex of RBBP5, ASH2L, Ghost homologue of DPY30, WDR5
  CD274 gene chromatin = complex of Nucleosome, Ghost homologue of CD274 gene
  Nucleosome = complex of 2 h4c3, 2 Histone H2B, 2 Histone H2A, 2 Ghost homologue of Histone H3
  Histone H2B = any of h2bc11, Homologues of HIST3H2BB
  Homologues of HIST3H2BB = any of LOC100498553, LOC116411635, h2bc21, LOC100486870, h2bc11
  Histone H2A = any of h2ac17, Homologues of HIST1H2AB, Homologues of HIST1H2AJ, LOC100486672(2-129)
  Homologues of HIST1H2AB = any of LOC100487067(2-130), LOC100485548, LOC100487632(2-130), LOC116407737(2-130), h2ac13, LOC116411633, h2ax.2
  Homologues of HIST1H2AJ = any of LOC100487067(2-128), LOC100487632(2-128), LOC116407737(2-128)
  CD274 gene chromatin:MLL1,MLL3 complex = complex of MLL1,MLL3 complex, CD274 gene chromatin
Evidence (PubMed): 30385408, 28131992
Next: step 2

2. Trimethylation of CD274 gene chromatin by MLL1/3 complex
Inputs: 6 SAM + CD274 gene chromatin:MLL1,MLL3 complex
Outputs: 6 SAH + MLL1,MLL3_complex:CD274 gene H3K4me3 chromatin
Takes place in: nucleoplasm
Enzyme or catalyst: CD274 gene chromatin:MLL1,MLL3 complex, histone H3K4 methyltransferase activity (active unit: MLL1,MLL3 complex)
Where:
  SAM = S-adenosyl-L-methionine zwitterion
  SAH = S-adenosyl-L-homocysteine zwitterion
  MLL1,MLL3_complex:CD274 gene H3K4me3 chromatin = complex of MLL1,MLL3 complex, CD274 gene H3K4me3 chromatin
  CD274 gene H3K4me3 chromatin = complex of Ghost homologue of CD274 gene, Nucleosome with H3K4me3
  Nucleosome with H3K4me3 = complex of 2 h4c3, 2 Ghost homologue of Histone H3 (H3K4me3), 2 Histone H2B, 2 Histone H2A
Evidence (PubMed): 30385408, 28131992

3. Trimethylation of CD274 gene promoter by EZH2
Inputs: PRC2(EZH2) Core:Nucleosome:CD274 gene promoter + 6 SAM
Outputs: PRC2(EZH2) Core:Nucleosome:CD274 gene promoter + 6 SAH
Takes place in: nucleoplasm
Enzyme or catalyst: PRC2 (EZH2) Core, histone H3K27 methyltransferase activity (EC 2.1.1.356)
Where:
  PRC2(EZH2) Core:Nucleosome:CD274 gene promoter = complex of Nucleosome, Ghost homologue of CD274 gene, PRC2 (EZH2) Core
  PRC2 (EZH2) Core = complex of EED, SUZ12, RBBP4,7, EZH2
  RBBP4,7 = any of RBBP4, RBBP7
Evidence (PubMed): 33899001, 31727135

Participating genes (24): LOC100485548, LOC100486672, LOC100486870, LOC100487067, LOC100487632, LOC100498553, LOC116407737, LOC116411633, LOC116411635, ash2l, eed, ezh2, h2ac13, h2ac17, h2ax.2, h2bc11, h2bc21, h4c3, kmt2a, rbbp4, rbbp5, rbbp7, suz12, wdr5